EMBL GEMs Leptospira borgpetersenii serovar Hardjo bovis str L550: Fatty acid synthesis
Organism: Leptospira borgpetersenii serovar Hardjo bovis str L550
3 reactions.
The model file names no subsystems; reactions are grouped by the subsystem or pathway that their identifiers have in BiGG, VMH, KEGG or MetaCyc, so a group may be only a fragment of its pathway.

1. Fatty acid biosynthesis (n-C10:0)
   Acetoacetyl-ACP + 11 H+ + 3 Malonyl-[acyl-carrier protein] + 8 NADPH -> 3 Acyl carrier protein + 3 CO2 + Decanoyl-ACP (n-C10:0ACP) + 4 H2O + 8 NADP+  (cytosol)

2. Fatty acid biosynthesis (n-C14:1)
   Dodecanoyl-ACP (n-C12:0ACP) + 2 H+ + Malonyl-[acyl-carrier protein] + NADPH -> Acyl carrier protein + CO2 + H2O + NADP+ + Cis-tetradec-7-enoyl-[acyl-carrier protein] (n-C14:1)  (cytosol)

3. Fatty acid biosynthesis (n-C16:1)
   2 H+ + Malonyl-[acyl-carrier protein] + Myristoyl-ACP (n-C14:0ACP) + NADPH -> Acyl carrier protein + CO2 + H2O + Cis-hexadec-9-enoyl-[acyl-carrier protein] (n-C16:1) + NADP+  (cytosol)